Protoporphyrin-IX biosynthesis in Rheinheimera salexigens

Class: Porphyrin-containing compound metabolism. Proteins placed by automatic annotation (unreviewed entries).

Sub-pathway: 5-aminolevulinate from L-glutamyl-tRNA(Glu)
Step 1 of 2: glutamyl-tRNA reductase (EC 1.2.1.70). Genes: hemA (BI198_05830, A0A1E7Q4L7)
  (S)-4-amino-5-oxopentanoate + tRNA(Glu) + NADP(+) = L-glutamyl-tRNA(Glu) + NADPH + H(+) [RHEA:12344]
Step 2 of 2: glutamate-1-semialdehyde 2,1-aminomutase (EC 5.4.3.8). Genes: hemL (BI198_05335, A0A1E7Q4T4)
  (S)-4-amino-5-oxopentanoate = 5-aminolevulinate [RHEA:14265]

Sub-pathway: coproporphyrinogen-III from 5-aminolevulinate
Step 1 of 4: porphobilinogen synthase (EC 4.2.1.24). Genes: BI198_00645 (A0A1E7Q2F0)
  2 5-aminolevulinate = porphobilinogen + 2 H2O + H(+) [RHEA:24064]
Step 2 of 4: hydroxymethylbilane synthase (EC 2.5.1.61). Genes: hemC (BI198_00865, A0A1E7Q271)
  4 porphobilinogen + H2O = hydroxymethylbilane + 4 NH4(+) [RHEA:13185]
Step 3 of 4: uroporphyrinogen-III synthase (EC 4.2.1.75). Genes: BI198_00860 (A0A1E7Q2B4)
  hydroxymethylbilane = uroporphyrinogen III + H2O [RHEA:18965]
Step 4 of 4: uroporphyrinogen decarboxylase (EC 4.1.1.37). Genes: hemE (BI198_00295, A0A1E7Q1T6)
  uroporphyrinogen III + 4 H(+) = coproporphyrinogen III + 4 CO2 [RHEA:19865]

Sub-pathway: protoporphyrinogen-IX from coproporphyrinogen-III (O2 route)
Step 1 of 1: coproporphyrinogen oxidase (EC 1.3.3.3). Genes: hemF (BI198_00950, A0A1E7Q2J9)
  coproporphyrinogen III + O2 + 2 H(+) = protoporphyrinogen IX + 2 CO2 + 2 H2O [RHEA:18257]

Sub-pathway: protoporphyrin-IX from protoporphyrinogen-IX
Step 1 of 1. Genes: BI198_05345 (A0A1E7Q4M2)
  protoporphyrinogen IX + 3 A = protoporphyrin IX + 3 AH2 [RHEA:62000]
